Pathway: beta-Lactam resistance - Corynebacterium maris
KEGG pathway cmd01501
Organism: Corynebacterium maris (Prokaryotes > Bacteria > Actinomycetota > Corynebacterium)
The steps and any description are KEGG's general ones. This genome's genes are matched to them by orthology.
Class: Human Diseases > Drug resistance: antimicrobial

Interactions and regulation (reference wiring, genes placed by orthology)
  beta-Lactam antibiotics inhibits B841_08815 [ftsI].

Genes
  B841_11875: hypothetical protein [K01207; EC 3.2.1.52]
  B841_08815: penicillin-binding protein [K03587; EC 3.4.16.4]
